Organism: Mucilaginibacter celer. Proteins placed by automatic annotation (unreviewed entries).

Sub-pathway: 7,8-diaminononanoate from 8-amino-7-oxononanoate (SAM route)
Step 1 of 1: adenosylmethionine--8-amino-7-oxononanoate transaminase (EC 2.6.1.62). Genes: bioA (HYN43_004700, A0A494VID3)
  (8S)-8-amino-7-oxononanoate + S-adenosyl-L-methionine = S-adenosyl-4-methylsulfanyl-2-oxobutanoate + (7R,8S)-7,8-diammoniononanoate [RHEA:16861]

Sub-pathway: biotin from 7,8-diaminononanoate
Step 1 of 2: dethiobiotin synthase (EC 6.3.3.3). Genes: bioD (HYN43_012850, A0A494VXC3)
  (7R,8S)-7,8-diammoniononanoate + CO2 + ATP = (4R,5S)-dethiobiotin + ADP + phosphate + 3 H(+) [RHEA:15805]
  (7R,8S)-8-amino-7-(carboxyamino)nonanoate + ATP = (4R,5S)-dethiobiotin + ADP + phosphate + H(+) [RHEA:63684]
Step 2 of 2: biotin synthase (EC 2.8.1.6). Genes: bioB (HYN43_009275, A0A494VVK8)
  (4R,5S)-dethiobiotin + (sulfur carrier)-SH + 2 reduced [2Fe-2S]-[ferredoxin] + 2 S-adenosyl-L-methionine = (sulfur carrier)-H + biotin + 2 5'-deoxyadenosine + 2 L-methionine + 2 oxidized [2Fe-2S]-[ferredoxin] [RHEA:22060]

Pathway: biotin biosynthesis (cofactor biosynthesis) in Mucilaginibacter celer.
